MapMan bin: Secondary metabolism > terpenoids > cycloartenol biosynthesis > squalene epoxidase
Species: Dioscorea dumetorum
Database: MapMan bin assignment (PLAZA 5.0)
Identifier: 9.1.5.2
Parent bin: Secondary metabolism > terpenoids > cycloartenol biosynthesis

Genes assigned to this bin (2):
- DDU765G0016
- DDU693G0011
